Tetrahydrofolate interconversion in [Brevibacterium] flavum

Class: One-carbon metabolism. Proteins placed by automatic annotation (unreviewed entries).

Member: glycine hydroxymethyltransferase (EC 2.1.2.1). Genes: glyA (YH66_05535, A0A0F6Z5Y6)
  (6R)-5,10-methylene-5,6,7,8-tetrahydrofolate + glycine + H2O = (6S)-5,6,7,8-tetrahydrofolate + L-serine [RHEA:15481]
Member: methylenetetrahydrofolate reductase (NADH) (EC 1.5.1.54); methylenetetrahydrofolate reductase [NAD(P)H] (EC 1.5.1.20). Genes: YH66_10510 (A0A0F6Z680)
  (6S)-5-methyl-5,6,7,8-tetrahydrofolate + NAD(+) = (6R)-5,10-methylene-5,6,7,8-tetrahydrofolate + NADH + H(+) [RHEA:19821]
Member: methylenetetrahydrofolate dehydrogenase (NADP(+)) (EC 1.5.1.5); methenyltetrahydrofolate cyclohydrolase (EC 3.5.4.9). Genes: folD (YH66_03540, A0A0F6Z479)
  (6R)-5,10-methylene-5,6,7,8-tetrahydrofolate + NADP(+) = (6R)-5,10-methenyltetrahydrofolate + NADPH [RHEA:22812]
  (6R)-5,10-methenyltetrahydrofolate + H2O = (6R)-10-formyltetrahydrofolate + H(+) [RHEA:23700]
